Streptomycin biosynthesis in Tuber melanosporum (strain Mel28)
Subsystem of Path2Models BMID000000141477, a genome-scale metabolic model of Tuber melanosporum (strain Mel28). It holds 5 reactions and 6 genes.
The model assigns no subsystems; reactions are grouped by the KEGG pathway of their KEGG reaction, so a group may be only a fragment of its pathway. Arrows are two-way because the pipeline did not curate directions.

reaction | equation | compartment | EC | gene rule | PMID
MNXR60386_i: 1D-myo-inositol-3-phosphate lyase (isomerizing) | beta-D-glucose 6-phosphate(2-) <=> 1D-myo-inositol 3-phosphate(2-) | intracellular | 5.5.1.4 | GSTUM_00005405001 | -
MNXR3546_i: 1D-myo-Inositol 3-phosphate phosphohydrolase | H2O + 1D-myo-inositol 3-phosphate(2-) <=> myo-inositol + phosphate | intracellular | 3.1.3.25 | GSTUM_00010971001 | -
MNXR5009_i: dTDPglucose 4,6-hydro-lyase | H2O + dTDP-4-dehydro-6-deoxy-alpha-D-glucose <=> dTDP-alpha-D-glucose | intracellular | 4.2.1.46 | GSTUM_00002048001 | -
MNXR2720_i: ATP:D-glucose 6-phosphotransferase | H(+) + beta-D-glucose 6-phosphate(2-) + ADP <=> ATP + D-glucopyranose | intracellular | 2.7.1.1, 2.7.1.2 | GSTUM_00006856001 | -
MNXR53829_i: alpha-D-Glucose 1-phosphate 1,6-phosphomutase | beta-D-glucose 6-phosphate(2-) <=> alpha-D-glucose 1-phosphate(2-) | intracellular | 5.4.2.2, 5.4.2.5 | GSTUM_00001433001 or GSTUM_00007514001 | -